A KEGG organism pathway
Organism: Arcobacter cloacae (Prokaryotes > Bacteria > Campylobacterota > Arcobacter)
Derived from the reference map by orthology, which does not show that the pathway is active here.

## Reaction sequence 1
Step 1: Oxaloacetate => Phosphoenolpyruvate. ATP + Oxaloacetate <=> ADP + Phosphoenolpyruvate + CO2 (R00341, EC 4.1.1.49). Catalysed by phosphoenolpyruvate carboxykinase (ATP): pckA (ACLO_1339).
Step 2: Phosphoenolpyruvate <=> 2-Phospho-D-glycerate. 2-Phospho-D-glycerate <=> Phosphoenolpyruvate + H2O (R00658, EC 4.2.1.11). Catalysed by enolase 1/2/3: eno (ACLO_2517).
Step 3: 2-Phospho-D-glycerate <=> 3-Phospho-D-glycerate (R01518, EC 5.4.2.12). Catalysed by 2,3-bisphosphoglycerate-independent phosphoglycerate mutase: pgm (ACLO_2296).
Step 4: 3-Phospho-D-glycerate <=> 3-Phospho-D-glyceroyl phosphate. ATP + 3-Phospho-D-glycerate <=> ADP + 3-Phospho-D-glyceroyl phosphate (R01512, EC 2.7.2.3). Catalysed by phosphoglycerate kinase: pgk (ACLO_2423).
Step 5: 3-Phospho-D-glyceroyl phosphate <=> D-Glyceraldehyde 3-phosphate. D-Glyceraldehyde 3-phosphate + Orthophosphate + NAD+ <=> 3-Phospho-D-glyceroyl phosphate + NADH + H+ (R01061, EC 1.2.1.12). Catalysed by glyceraldehyde 3-phosphate dehydrogenase (phosphorylating): gapA (ACLO_2424), ACLO_0109.
Step 6: D-Glyceraldehyde 3-phosphate <=> Glycerone phosphate (R01015, EC 5.3.1.1). Catalysed by triosephosphate isomerase (TIM): tpiA (ACLO_2422).
Step 7: Glycerone phosphate + D-Glyceraldehyde 3-phosphate <=> D-Fructose 1,6-bisphosphate. D-Fructose 1,6-bisphosphate <=> Glycerone phosphate + D-Glyceraldehyde 3-phosphate (R01068, EC 4.1.2.13). Catalysed by fructose-bisphosphate aldolase, class II: fbaA (ACLO_0489).
Step 8: D-Fructose 1,6-bisphosphate => D-Fructose 6-phosphate. D-Fructose 1,6-bisphosphate + H2O <=> D-Fructose 6-phosphate + Orthophosphate (R00762, EC 3.1.3.11). Catalysed by fructose-1,6-bisphosphatase I: fbp (ACLO_1347).

## Reaction sequence 2 (genes listed for only part of it)
Step 1: alpha-D-Glucose => alpha-D-Glucose 6-phosphate. Reaction R01786 or R02189 or R09085. No gene is listed for this step.
Step 2: alpha-D-Glucose 6-phosphate <=> D-Fructose 6-phosphate (R13199, EC 5.3.1.9). Catalysed by glucose-6-phosphate isomerase: pgi (ACLO_0923).
Step 3: D-Fructose 6-phosphate => D-Fructose 1,6-bisphosphate. Reaction R00756 or R05805. No gene is listed for this step.
Step 4: D-Fructose 1,6-bisphosphate <=> Glycerone phosphate + D-Glyceraldehyde 3-phosphate. Reaction R01068 (fbaA), as in step 7 of reaction sequence 1.
Step 5: Glycerone phosphate <=> D-Glyceraldehyde 3-phosphate. Reaction R01015 (tpiA), as in step 6 of reaction sequence 1.
Step 6: D-Glyceraldehyde 3-phosphate <=> 3-Phospho-D-glyceroyl phosphate. Reaction R01061 (gapA, ACLO_0109), as in step 5 of reaction sequence 1.
Step 7: 3-Phospho-D-glyceroyl phosphate <=> 3-Phospho-D-glycerate. Reaction R01512 (pgk), as in step 4 of reaction sequence 1.
Step 8: 3-Phospho-D-glycerate <=> 2-Phospho-D-glycerate. Reaction R01518 (pgm), as in step 3 of reaction sequence 1.
Step 9: 2-Phospho-D-glycerate <=> Phosphoenolpyruvate. Reaction R00658 (eno), as in step 2 of reaction sequence 1.
Step 10: Phosphoenolpyruvate => Pyruvate. ATP + Pyruvate <=> ADP + Phosphoenolpyruvate (R00200, EC 2.7.1.40). Catalysed by pyruvate kinase: pykF (ACLO_0382).

## Further reactions
* Pyruvate <=> Acetyl-CoA. 2 Reduced ferredoxin + Acetyl-CoA + CO2 + 2 H+ <=> 2 Oxidized ferredoxin + Pyruvate + CoA (R01196, EC 1.2.7.1, 1.2.7.11). Catalysed by pyruvate ferredoxin oxidoreductase alpha subunit: porA (ACLO_0157); pyruvate ferredoxin oxidoreductase beta subunit: porB (ACLO_0156); pyruvate ferredoxin oxidoreductase delta subunit: porD (ACLO_0158); pyruvate ferredoxin oxidoreductase gamma subunit: porG (ACLO_0159); 2-oxoglutarate/2-oxoacid ferredoxin oxidoreductase subunit alpha: oorA (ACLO_0956); 2-oxoglutarate/2-oxoacid ferredoxin oxidoreductase subunit beta: oorB (ACLO_0955).
* alpha-D-Glucose 6-phosphate <=> beta-D-Glucose 6-phosphate (R02739, EC 5.3.1.9). Catalysed by glucose-6-phosphate isomerase: pgi.
* alpha-D-Glucose 6-phosphate <=> beta-D-Fructose 6-phosphate (R02740, EC 5.3.1.9). Catalysed by glucose-6-phosphate isomerase: pgi.
* Acetate => Acetyl-CoA. ATP + Acetate + CoA <=> AMP + Diphosphate + Acetyl-CoA (R00235, EC 6.2.1.1). Catalysed by acetyl-CoA synthetase: ACLO_2180.
* D-Glucose 1-phosphate <=> alpha-D-Glucose 6-phosphate (R00959, EC 5.4.2.2). Catalysed by phosphomannomutase / phosphoglucomutase: ACLO_2032, ACLO_0925.

## Compounds on the reference map, across all species
Pyruvate; Acetyl-CoA; D-Glucose; Acetate; Oxaloacetate; Thiamin diphosphate; Phosphoenolpyruvate; Acetaldehyde; D-Fructose 6-phosphate; D-Glucose 1-phosphate; Glycerone phosphate; D-Glyceraldehyde 3-phosphate; (S)-Lactate; 3-Phospho-D-glycerate; beta-D-Glucose; 3-Phospho-D-glyceroyl phosphate; alpha-D-Glucose; D-Fructose 1,6-bisphosphate; Ethanol; 2-Phospho-D-glycerate; alpha-D-Glucose 6-phosphate; 2,3-Bisphospho-D-glycerate; beta-D-Glucose 6-phosphate; Salicin; 2-(alpha-Hydroxyethyl)thiamine diphosphate; Arbutin; Arbutin 6-phosphate; Salicin 6-phosphate; Enzyme N6-(lipoyl)lysine; Enzyme N6-(dihydrolipoyl)lysine; [Dihydrolipoyllysine-residue acetyltransferase] S-acetyldihydrolipoyllysine

This pathway is Glycolysis / Gluconeogenesis - Arcobacter cloacae.
KEGG pathway aclo00010
Class: Metabolism > Carbohydrate metabolism

Glycolysis is the process of converting glucose into pyruvate and generating small amounts of ATP (energy) and NADH (reducing power). It is a central pathway that produces important precursor metabolites: six-carbon compounds of glucose-6P and fructose-6P and three-carbon compounds of glycerone-P, glyceraldehyde-3P, glycerate-3P, phosphoenolpyruvate, and pyruvate. Acetyl-CoA, another important precursor metabolite, is produced by oxidative decarboxylation of pyruvate. When the enzyme genes of this pathway are examined in completely sequenced genomes, the reaction steps of three-carbon compounds from glycerone-P to pyruvate form a conserved core module, which is found in almost all organisms and which sometimes contains operon structures in bacterial genomes. Gluconeogenesis is a synthesis pathway of glucose from noncarbohydrate precursors. It is essentially a reversal of glycolysis with minor variations of alternative paths.

## Modules complete in this genome
* Glycolysis, core module involving three-carbon compounds (M00002)
* Gluconeogenesis, oxaloacetate => fructose-6P (M00003)
* Pyruvate oxidation, pyruvate => acetyl-CoA (M00307)

## Related pathways
* Citrate cycle (TCA cycle); Pentose phosphate pathway; Starch and sucrose metabolism; Pyruvate metabolism; Propanoate metabolism; Carbon fixation by Calvin cycle
